Pathway: Naphthalene degradation - Candidatus Nitrotoga arctica
KEGG pathway narc00626
Organism: Candidatus Nitrotoga arctica (Prokaryotes > Bacteria > Betaproteobacteria > Nitrotoga)
Derived from the reference map by orthology, which does not show that the pathway is active here.
Class: Metabolism > Xenobiotics biodegradation and metabolism

## Reactions
1-Hydroxymethylnaphthalene => 1-Naphthaldehyde. 1-Hydroxymethylnaphthalene + NAD+ <=> 1-Naphthaldehyde + NADH + H+ (R06917, EC 1.1.1.1). Catalysed by S-(hydroxymethyl)glutathione dehydrogenase / alcohol dehydrogenase: frmA (NTG6680_1944).
(2-Naphthyl)methanol => 2-Naphthaldehyde. (2-Naphthyl)methanol + NAD+ <=> 2-Naphthaldehyde + NADH + H+ (R06927, EC 1.1.1.1). Catalysed by S-(hydroxymethyl)glutathione dehydrogenase / alcohol dehydrogenase: frmA.
